Pathway: Pentose phosphate pathway - Cohnella sp. LGH
KEGG pathway cohl00030
Organism: Cohnella sp. LGH (Prokaryotes > Bacteria > Bacilli > Cohnella)
Projected from a reference pathway through KEGG orthologs, so not all of it need apply to this organism.
Only part of this genome's gene assignments is listed here.
Class: Metabolism > Carbohydrate metabolism

Formaldehyde assimilation, ribulose monophosphate pathway (module M00345, complete in this genome)
1) D-Ribulose 5-phosphate + Formaldehyde <=> D-arabino-Hex-3-ulose 6-phosphate. Reaction R05338.
2) D-arabino-Hex-3-ulose 6-phosphate <=> D-Fructose 6-phosphate (R05339, EC 5.3.1.27). Catalysed by 6-phospho-3-hexuloisomerase: hxlB (J4772_25970).
3) D-Fructose 6-phosphate => D-Fructose 1,6-bisphosphate. ATP + D-Fructose 6-phosphate <=> ADP + D-Fructose 1,6-bisphosphate (R00756, EC 2.7.1.11). Catalysed by 6-phosphofructokinase 1: pfkA (J4772_06225).
4) D-Fructose 1,6-bisphosphate <=> D-Glyceraldehyde 3-phosphate. D-Fructose 1,6-bisphosphate <=> Glycerone phosphate + D-Glyceraldehyde 3-phosphate (R01068, EC 4.1.2.13). Catalysed by fructose-bisphosphate aldolase, class II: fba (J4772_03070).

Pentose phosphate pathway, non-oxidative phase, fructose-6P => ribose-5P (module M00007, complete in this genome)
1) D-Fructose 6-phosphate + D-Glyceraldehyde 3-phosphate <=> D-Erythrose 4-phosphate + D-Xylulose 5-phosphate. Reaction R01067.
2) D-Erythrose 4-phosphate + D-Fructose 6-phosphate <=> Sedoheptulose 7-phosphate + D-Glyceraldehyde 3-phosphate. Sedoheptulose 7-phosphate + D-Glyceraldehyde 3-phosphate <=> D-Erythrose 4-phosphate + D-Fructose 6-phosphate (R08575, EC 2.2.1.2). Catalysed by transaldolase: fsa (J4772_14640).
3) Sedoheptulose 7-phosphate + D-Glyceraldehyde 3-phosphate <=> D-Ribose 5-phosphate + D-Xylulose 5-phosphate. Reaction R01641.
4) D-Xylulose 5-phosphate <=> D-Ribulose 5-phosphate. D-Ribulose 5-phosphate <=> D-Xylulose 5-phosphate (R01529, EC 5.1.3.1). Catalysed by ribulose-phosphate 3-epimerase: rpe (J4772_08160).
5) D-Ribulose 5-phosphate <=> D-Ribose 5-phosphate. D-Ribose 5-phosphate <=> D-Ribulose 5-phosphate (R01056, EC 5.3.1.6). Catalysed by ribose 5-phosphate isomerase A: rpiA (J4772_34645).

Pentose phosphate pathway (Pentose phosphate cycle) (module M00004, partly present)
1) beta-D-Glucose 6-phosphate => D-Glucono-1,5-lactone 6-phosphate. Reaction R02736 or R10907.
2) D-Glucono-1,5-lactone 6-phosphate => 6-Phospho-D-gluconate. D-Glucono-1,5-lactone 6-phosphate + H2O <=> 6-Phospho-D-gluconate (R02035, EC 3.1.1.31). Catalysed by 6-phosphogluconolactonase: J4772_00690.
3) 6-Phospho-D-gluconate => D-Ribulose 5-phosphate. 6-Phospho-D-gluconate + NADP+ <=> D-Ribulose 5-phosphate + CO2 + NADPH + H+ (R01528, EC 1.1.1.44). Catalysed by 6-phosphogluconate dehydrogenase: gndA (J4772_14635), gndA (J4772_17335). Alternatively: 6-Phospho-D-gluconate + NAD+ <=> D-Ribulose 5-phosphate + CO2 + NADH + H+ (R10221, EC 1.1.1.343). Catalysed by 6-phosphogluconate dehydrogenase: gndA.
4) D-Ribulose 5-phosphate <=> D-Xylulose 5-phosphate. Reaction R01529 (rpe), as in step 4 of module M00007.
5) From the product of step 3: D-Ribulose 5-phosphate <=> D-Ribose 5-phosphate. Reaction R01056 (rpiA), as in step 5 of module M00007.
6) D-Ribose 5-phosphate + D-Xylulose 5-phosphate <=> Sedoheptulose 7-phosphate + D-Glyceraldehyde 3-phosphate. Reaction R01641.
7) Sedoheptulose 7-phosphate + D-Glyceraldehyde 3-phosphate <=> D-Erythrose 4-phosphate + D-Fructose 6-phosphate. Reaction R08575 (fsa), as in step 2 of module M00007.
8) D-Erythrose 4-phosphate + D-Xylulose 5-phosphate <=> D-Fructose 6-phosphate + D-Glyceraldehyde 3-phosphate. Reaction R01067.
9) D-Fructose 6-phosphate <=> alpha-D-Glucose 6-phosphate. alpha-D-Glucose 6-phosphate <=> D-Fructose 6-phosphate (R13199, EC 5.3.1.9). Catalysed by glucose-6-phosphate isomerase: J4772_09035.
10) alpha-D-Glucose 6-phosphate <=> beta-D-Glucose 6-phosphate (R02739, EC 5.3.1.9). Catalysed by glucose-6-phosphate isomerase: J4772_09035.

Further reactions
D-Fructose 1,6-bisphosphate => D-Fructose 6-phosphate. D-Fructose 1,6-bisphosphate + H2O <=> D-Fructose 6-phosphate + Orthophosphate (R00762, EC 3.1.3.11). Catalysed by fructose-1,6-bisphosphatase II: glpX (J4772_12515).
alpha-D-Glucose 6-phosphate <=> beta-D-Fructose 6-phosphate (R02740, EC 5.3.1.9). Catalysed by glucose-6-phosphate isomerase: J4772_09035.
D-Gluconic acid => 2-Keto-D-gluconic acid. D-Gluconic acid + FAD <=> 2-Keto-D-gluconic acid + FADH2 (R01741, EC 1.1.99.3). Catalysed by gluconate 2-dehydrogenase gamma chain: J4772_15050.
2-Deoxy-D-ribose 5-phosphate <=> D-Glyceraldehyde 3-phosphate. 2-Deoxy-D-ribose 5-phosphate <=> D-Glyceraldehyde 3-phosphate + Acetaldehyde (R01066, EC 4.1.2.4). Catalysed by deoxyribose-phosphate aldolase: deoC (J4772_06215).

Modules complete in this genome
Formaldehyde assimilation, ribulose monophosphate pathway (M00345)
Pentose phosphate pathway, non-oxidative phase, fructose-6P => ribose-5P (M00007)
Pentose phosphate pathway, archaea, fructose-6P => ribose-5P (M00580)
